Iron-sulfur cluster biosynthesis in Hymenobacter fodinae

Class: Cofactor biosynthesis. Proteins placed by automatic annotation (unreviewed entries).

Member: cysteine desulfurase (EC 2.8.1.7). Genes: iscS (EU556_16210, A0A4Z0P6V8)
  (sulfur carrier)-H + L-cysteine = (sulfur carrier)-SH + L-alanine [RHEA:43892]
